A KEGG organism pathway
Organism: Prescottella defluvii (Prokaryotes > Bacteria > Actinomycetota > Prescottella)
Genes are placed on KEGG's reference pathway by orthology. The organism may not use every step.
Only part of this genome's gene assignments is listed here.

Reactions
* Succinate + Quinone => Fumarate + Hydroquinone. Quinone + Succinate <=> Hydroquinone + Fumarate (R02164, EC 1.3.5.1). Catalysed by succinate dehydrogenase flavoprotein subunit: P9209_16580; succinate dehydrogenase iron-sulfur subunit: P9209_11445; succinate dehydrogenase membrane anchor subunit: P9209_11455.
* Ubiquinone + NADH + H+ => Ubiquinol + NAD+. Ubiquinone + NADH + H+ + 4 H+ <=> Ubiquinol + NAD+ + 4 H+ (R11945, EC 7.1.1.2). Catalysed by NADH-quinone oxidoreductase subunit A: P9209_22015; NADH-quinone oxidoreductase subunit B: P9209_22010; NADH-quinone oxidoreductase subunit E: nuoE (P9209_21995); NADH-quinone oxidoreductase subunit H: nuoH (P9209_21975); NADH-quinone oxidoreductase subunit I: nuoI (P9209_21970); NADH-quinone oxidoreductase subunit J: P9209_21965.

Other genes on the map
* cydB (P9209_28110): cytochrome d ubiquinol oxidase subunit II [K00426; EC 7.1.1.7]
* P9209_29780: inorganic diphosphatase [K01507; EC 3.6.1.1]
* atpB (P9209_22890): F-type H+-transporting ATPase subunit a [K02108]
* atpD (P9209_22860): F0F1 ATP synthase subunit beta [K02112; EC 7.1.2.2, 7.2.2.1]
* P9209_18655: V-type ATP synthase subunit A [K02117; EC 7.1.2.2, 7.2.2.1]
* P9209_18675: ATP synthase subunit C [K02124]
* ctaD (P9209_08640): cytochrome c oxidase subunit I [K02274; EC 7.1.1.9]
* P9209_15160: heme-copper oxidase subunit III [K02276; EC 7.1.1.9]
* P9209_03195: FAD-dependent oxidoreductase [K03885; EC 1.6.5.9]
* P9209_03200: FAD-dependent oxidoreductase [K03885; EC 1.6.5.9]
* P9209_15125: cytochrome c oxidase subunit 4 [K27109; EC 7.1.1.9]

Name of this pathway: Oxidative phosphorylation - Prescottella defluvii
KEGG pathway pdef00190
Class: Metabolism > Energy metabolism
